L-threonine degradation via oxydo-reductase pathway in Chryseobacterium aquifrigidense

Class: Amino-acid degradation. Proteins placed by automatic annotation (unreviewed entries).

Sub-pathway: glycine from L-threonine
Step 2 of 2: glycine C-acetyltransferase (EC 2.3.1.29). Genes: kbl (FB551_0368, A0A543EGI2)
  glycine + acetyl-CoA = (2S)-2-amino-3-oxobutanoate + CoA [RHEA:20736]
